Gluconeogenesis in Sagittarius serpentarius

Class: Carbohydrate biosynthesis. Proteins placed by automatic annotation (unreviewed entries).

Member: phosphoenolpyruvate carboxykinase (GTP) (EC 4.1.1.32). Genes: Pck1 (SAGSER_R12993, A0A7L2HTD3)
  oxaloacetate + GTP = phosphoenolpyruvate + GDP + CO2 [RHEA:10388]
  L-seryl-[protein] + GTP = O-phospho-L-seryl-[protein] + GDP + H(+) [RHEA:64020]
Member: fructose-bisphosphatase (EC 3.1.3.11). Genes: Fbp1 (SAGSER_R12730, A0A7L2I2Y5), Fbp2 (SAGSER_R12731, A0A7L2I3M6)
  beta-D-fructose 1,6-bisphosphate + H2O = beta-D-fructose 6-phosphate + phosphate [RHEA:11064]
Member: glucose-6-phosphatase (EC 3.1.3.9). Genes: G6pc (SAGSER_R01486, A0A7L2H9X0), G6pc2 (SAGSER_R04249, A0A7L2I081)
  D-glucose 6-phosphate + H2O = D-glucose + phosphate [RHEA:16689]
Member: triose-phosphate isomerase (EC 5.3.1.1); methylglyoxal synthase (EC 4.2.3.3). Genes: Tpi1 (SAGSER_R05736, A0A7L2HBU8)
  D-glyceraldehyde 3-phosphate = dihydroxyacetone phosphate [RHEA:18585]
  dihydroxyacetone phosphate = methylglyoxal + phosphate [RHEA:17937]
